Organism: Urbifossiella limnaea. Proteins placed by automatic annotation (unreviewed entries).

Sub-pathway: L-histidine from 5-phospho-alpha-D-ribose 1-diphosphate
Step 1 of 9: ATP phosphoribosyltransferase (EC 2.4.2.17). Genes: hisG (ETAA1_07350, A0A517XMV1)
  1-(5-phospho-beta-D-ribosyl)-ATP + diphosphate = 5-phospho-alpha-D-ribose 1-diphosphate + ATP [RHEA:18473]
Step 3 of 9: phosphoribosyl-AMP cyclohydrolase (EC 3.5.4.19); phosphoribosyl-ATP diphosphatase (EC 3.6.1.31). Genes: hisI (ETAA1_22060, A0A517XRW7)
  1-(5-phospho-beta-D-ribosyl)-5'-AMP + H2O = 1-(5-phospho-beta-D-ribosyl)-5-[(5-phospho-beta-D-ribosylamino)methylideneamino]imidazole-4-carboxamide [RHEA:20049]
  1-(5-phospho-beta-D-ribosyl)-ATP + H2O = 1-(5-phospho-beta-D-ribosyl)-5'-AMP + diphosphate + H(+) [RHEA:22828]
Step 4 of 9: 1-(5-phosphoribosyl)-5-[(5-phosphoribosylamino)methylideneamino]imidazole-4-carboxamide isomerase (EC 5.3.1.16). Genes: hisA (ETAA1_26860, A0A517XTA4)
  1-(5-phospho-beta-D-ribosyl)-5-[(5-phospho-beta-D-ribosylamino)methylideneamino]imidazole-4-carboxamide = 5-[(5-phospho-1-deoxy-D-ribulos-1-ylimino)methylamino]-1-(5-phospho-beta-D-ribosyl)imidazole-4-carboxamide [RHEA:15469]
Step 5 of 9: imidazole glycerol-phosphate synthase (EC 4.3.2.10). Genes: hisF (ETAA1_27280, A0A517XTE5)
  5-[(5-phospho-1-deoxy-D-ribulos-1-ylimino)methylamino]-1-(5-phospho-beta-D-ribosyl)imidazole-4-carboxamide + L-glutamine = D-erythro-1-(imidazol-4-yl)glycerol 3-phosphate + 5-amino-1-(5-phospho-beta-D-ribosyl)imidazole-4-carboxamide + L-glutamate + H(+) [RHEA:24793]
Step 5 of 9: imidazole glycerol-phosphate synthase (EC 4.3.2.10); glutaminase (EC 3.5.1.2). Genes: hisH1 (ETAA1_42550, A0A517XXL7)
  5-[(5-phospho-1-deoxy-D-ribulos-1-ylimino)methylamino]-1-(5-phospho-beta-D-ribosyl)imidazole-4-carboxamide + L-glutamine = D-erythro-1-(imidazol-4-yl)glycerol 3-phosphate + 5-amino-1-(5-phospho-beta-D-ribosyl)imidazole-4-carboxamide + L-glutamate + H(+) [RHEA:24793]
  L-glutamine + H2O = L-glutamate + NH4(+) [RHEA:15889]
Step 6 of 9: imidazoleglycerol-phosphate dehydratase (EC 4.2.1.19). Genes: hisB (ETAA1_21190, A0A517XRN3)
  D-erythro-1-(imidazol-4-yl)glycerol 3-phosphate = 3-(imidazol-4-yl)-2-oxopropyl phosphate + H2O [RHEA:11040]
Step 7 of 9: histidinol-phosphate transaminase (EC 2.6.1.9). Genes: hisC (ETAA1_21200, A0A517XRN8)
  L-histidinol phosphate + 2-oxoglutarate = 3-(imidazol-4-yl)-2-oxopropyl phosphate + L-glutamate [RHEA:23744]
Step 9 of 9: histidinol dehydrogenase (EC 1.1.1.23). Genes: hisD (ETAA1_21210, A0A517XRN7)
  L-histidinol + 2 NAD(+) + H2O = L-histidine + 2 NADH + 3 H(+) [RHEA:20641]

Pathway: L-histidine biosynthesis (amino-acid biosynthesis) in Urbifossiella limnaea.
